A KEGG organism pathway
Organism: Aeromicrobium wangtongii (Prokaryotes > Bacteria > Actinomycetota > Aeromicrobium)
Derived from the reference map by orthology, which does not show that the pathway is active here.

Genes
NQV15_11360: dihydrofolate reductase [K00287; EC 1.5.1.3]
metH (NQV15_09415): methionine synthase [K00548; EC 2.1.1.13]
NQV15_11365: thymidylate synthase [K00560; EC 2.1.1.45]
NQV15_00130: serine hydroxymethyltransferase [K00600; EC 2.1.2.1]
NQV15_03140: 5-formyltetrahydrofolate cyclo-ligase [K01934; EC 6.3.3.2]

This pathway is Folate transport and metabolism - Aeromicrobium wangtongii.
KEGG pathway awn04981
Class: Organismal Systems > Digestive system
